Benzoate degradation in Enterobacter aerogenes ERR2221162
Subsystem of AGORA2 Enterobacter aerogenes ERR2221162, a genome-scale metabolic model of Enterobacter aerogenes ERR2221162, version 2.01. It holds 5 reactions and 5 genes.

1. 2-Oxo-2,5-dihydrofuran-5-acetate delta3-delat2-isomerase, EC 5.3.3.4
   Muconolactone <=> 5-Oxo-4,5-dihydrofuran-2-acetate  (cytosol)
   Genes: ERR2221162.contigs.RAST.CDS.938
   MetaNetX MNXR3657

2. 3-oxoadipyl-CoA thiolase, EC 2.3.1.174
   CoA + 3-Oxoadipyl-CoA => Acetyl-CoA + Succinyl-CoA  (cytosol)

3. catechol 1,2-dioxygenase, EC 1.13.11.1
   Catechol + O2 => cis,cis-Muconate + H+  (cytosol)
   Genes: ERR2221162.contigs.RAST.CDS.939
   MetaNetX MNXR1048

4. muconate cycloisomerase, EC 5.5.1.1
   cis,cis-Muconate + H+ <=> mucolactone  (cytosol)
   Genes: ERR2221162.contigs.RAST.CDS.937
   MetaNetX MNXR3656

5. 4-carboxymuconolactone decarboxylase, EC 4.1.1.44
   2-Carboxy-2,5-dihydro-5-oxofuran-2-acetate + H+ => 5-Oxo-4,5-dihydrofuran-2-acetate + CO2  (cytosol)
   Genes: ERR2221162.contigs.RAST.CDS.2737 or ERR2221162.contigs.RAST.CDS.3547
   MetaNetX MNXR228

Genes: ERR2221162.contigs.RAST.CDS.938, ERR2221162.contigs.RAST.CDS.939, ERR2221162.contigs.RAST.CDS.2737, ERR2221162.contigs.RAST.CDS.3547, ERR2221162.contigs.RAST.CDS.937